A KEGG organism pathway
Organism: Dokdonia donghaensis (Prokaryotes > Bacteria > Bacteroidota > Dokdonia)
Projected from a reference pathway through KEGG orthologs, so not all of it need apply to this organism.

Reactions
- alpha-Aminopropiononitrile => Alanine. alpha-Aminopropiononitrile + 2 H2O <=> Alanine + Ammonia (R03542, EC 3.5.5.1). Catalysed by nitrilase: I597_1018.
- gamma-Amino-gamma-cyanobutanoate => Glutamate. gamma-Amino-gamma-cyanobutanoate + 2 H2O <=> Glutamate + Ammonia (R01887, EC 3.5.5.1). Catalysed by nitrilase: I597_1018.
- L-Asparagine => L-Aspartate. L-Asparagine + H2O <=> L-Aspartate + Ammonia (R00485, EC 3.5.1.1). Catalysed by L-asparaginase: ansA (I597_2901); L-asparaginase / beta-aspartyl-peptidase: iaaA (I597_0734).
- 3-Cyano-L-alanine => gamma-Glutamyl-beta-cyanoalanine. 3-Cyano-L-alanine + L-Glutamate <=> gamma-Glutamyl-beta-cyanoalanine + H2O (R03970, EC 2.3.2.2). Catalysed by gamma-glutamyltranspeptidase / glutathione hydrolase: ggt (I597_2223).
- 3-Aminopropiononitrile => gamma-Glutamyl-beta-aminopropiononitrile. 3-Aminopropiononitrile + L-Glutamate <=> gamma-Glutamyl-beta-aminopropiononitrile + H2O (R03971, EC 2.3.2.2). Catalysed by gamma-glutamyltranspeptidase / glutathione hydrolase: ggt.
- Glycine <=> L-Serine. 5,10-Methylenetetrahydrofolate + Glycine + H2O <=> Tetrahydrofolate + L-Serine (R00945, EC 2.1.2.1). Catalysed by glycine hydroxymethyltransferase: glyA (I597_1884).

Name of this pathway: Cyanoamino acid metabolism - Dokdonia donghaensis
KEGG pathway ddo00460
Class: Metabolism > Metabolism of other amino acids
